Glycine biosynthesis in Planococcus salinus

Class: Amino-acid biosynthesis. Proteins placed by automatic annotation (unreviewed entries).

Sub-pathway: glycine from L-serine
Step 1 of 1: glycine hydroxymethyltransferase (EC 2.1.2.1). Genes: glyA (EEX84_05125, A0A3M8P9B5)
  (6R)-5,10-methylene-5,6,7,8-tetrahydrofolate + glycine + H2O = (6S)-5,6,7,8-tetrahydrofolate + L-serine [RHEA:15481]
